Organism: Anaerocolumna xylanovorans DSM 12503. Proteins placed by automatic annotation (unreviewed entries).

Sub-pathway: L-cysteine from L-serine
Step 1 of 2: serine O-acetyltransferase (EC 2.3.1.30). Genes: SAMN02745217_01463 (A0A1M7Y4H1)
  L-serine + acetyl-CoA = O-acetyl-L-serine + CoA [RHEA:24560]
Step 2 of 2: cysteine synthase (EC 2.5.1.47). Genes: SAMN02745217_01124 (A0A1M7Y248), SAMN02745217_02299 (A0A1M7YA01)
  O-acetyl-L-serine + hydrogen sulfide = L-cysteine + acetate [RHEA:14829]

Pathway: L-cysteine biosynthesis (amino-acid biosynthesis) in Anaerocolumna xylanovorans DSM 12503.
